Riboflavin biosynthesis in Bacillus oleivorans

Class: Cofactor biosynthesis. Proteins placed by automatic annotation (unreviewed entries).

Sub-pathway: 2-hydroxy-3-oxobutyl phosphate from D-ribulose 5-phosphate
Step 1 of 1: 3,4-dihydroxy-2-butanone-4-phosphate synthase (EC 4.1.99.12); GTP cyclohydrolase II (EC 3.5.4.25). Genes: ribBA (SAMN05877753_102502, A0A285CLV9)
  D-ribulose 5-phosphate = (2S)-2-hydroxy-3-oxobutyl phosphate + formate + H(+) [RHEA:18457]
  GTP + 4 H2O = 2,5-diamino-6-hydroxy-4-(5-phosphoribosylamino)-pyrimidine + formate + 2 phosphate + 3 H(+) [RHEA:23704]

Sub-pathway: 5-amino-6-(D-ribitylamino)uracil from GTP
Step 1 of 4: GTP cyclohydrolase II (EC 3.5.4.25). Genes: SAMN05877753_102551 (A0A285CLR3)
  GTP + 4 H2O = 2,5-diamino-6-hydroxy-4-(5-phosphoribosylamino)-pyrimidine + formate + 2 phosphate + 3 H(+) [RHEA:23704]
Step 2 of 4: diaminohydroxyphosphoribosylaminopyrimidine deaminase (EC 3.5.4.26); 5-amino-6-(5-phosphoribosylamino)uracil reductase (EC 1.1.1.193). Genes: SAMN05877753_102552 (A0A285CLM7)
  2,5-diamino-6-hydroxy-4-(5-phosphoribosylamino)-pyrimidine + H2O + H(+) = 5-amino-6-(5-phospho-D-ribosylamino)uracil + NH4(+) [RHEA:21868]
  5-amino-6-(5-phospho-D-ribitylamino)uracil + NADP(+) = 5-amino-6-(5-phospho-D-ribosylamino)uracil + NADPH + H(+) [RHEA:17845]

Sub-pathway: riboflavin from 2-hydroxy-3-oxobutyl phosphate and 5-amino-6-(D-ribitylamino)uracil
Step 1 of 2: 6,7-dimethyl-8-ribityllumazine synthase (EC 2.5.1.78). Genes: ribH (SAMN05877753_102503, A0A285CLG4)
  (2S)-2-hydroxy-3-oxobutyl phosphate + 5-amino-6-(D-ribitylamino)uracil = 6,7-dimethyl-8-(1-D-ribityl)lumazine + phosphate + 2 H2O + H(+) [RHEA:26152]
